MapMan bin: Chromatin organisation > organelle machinery > SWI-B chromatin-remodeling complexes
Species: Saccharum spontaneum
Database: MapMan bin assignment (PLAZA 5.0)
Identifier: 12.6.1
Parent bin: Chromatin organisation > organelle machinery
Child terms with annotated genes: Chromatin organisation > organelle machinery > SWI-B chromatin-remodeling complexes > component SWIB (7)

Chromatin organisation > organelle machinery > SWI-B chromatin-remodeling complexes > component SWIB (7):
- Sspon.01G0028580-1A
- Sspon.01G0028580-2B
- Sspon.02G0027630-1A
- Sspon.02G0027630-2D
- Sspon.04G0019330-1A
- Sspon.04G0019330-2B
- Sspon.04G0019330-3C
